A KEGG organism pathway
Organism: Streptomyces coeruleorubidus (Prokaryotes > Bacteria > Actinomycetota > Streptomyces)
The steps and any description are KEGG's general ones. This genome's genes are matched to them by orthology.

Reaction sequence 1 (genes listed for only part of it)
1. Pyruvate => (R)-2-Methylmalate. Reaction R07399. No gene is listed for this step.
2. (R)-2-Methylmalate <=> 2-Methylmaleate. (R)-2-Methylmalate <=> 2-Methylmaleate + H2O (R03896, EC 4.2.1.35). Catalysed by 3-isopropylmalate/(R)-2-methylmalate dehydratase large subunit: leuC (CP976_30700); 3-isopropylmalate/(R)-2-methylmalate dehydratase small subunit: leuD (CP976_30705).
3. 2-Methylmaleate <=> D-erythro-3-Methylmalate. 2-Methylmaleate + H2O <=> D-erythro-3-Methylmalate (R03898, EC 4.2.1.35). Catalysed by 3-isopropylmalate/(R)-2-methylmalate dehydratase large subunit: leuC; 3-isopropylmalate/(R)-2-methylmalate dehydratase small subunit: leuD.
4. D-erythro-3-Methylmalate <=> 2-Oxobutanoate. 2-Oxobutanoate + CO2 + NADH + H+ <=> D-erythro-3-Methylmalate + NAD+ (R00994, EC 1.1.1.85). Catalysed by 3-isopropylmalate dehydrogenase: CP976_30490.

Further reactions
Pyruvate => Parapyruvate. Parapyruvate <=> 2 Pyruvate (R00008, EC 4.1.3.17). Catalysed by 4-hydroxy-4-methyl-2-oxoglutarate aldolase: CP976_14325.
Pyruvate => (S)-2-Acetolactate. (S)-2-Acetolactate + CO2 <=> 2 Pyruvate (R00226, EC 2.2.1.6). Catalysed by acetolactate synthase I/II/III large subunit: CP976_16140, CP976_30405; acetolactate synthase I/III small subunit: ilvN (CP976_30410).
Itaconate <=> Itaconyl-CoA. ATP + Itaconate + CoA <=> ADP + Orthophosphate + Itaconyl-CoA (R02404, EC 6.2.1.5). Catalysed by succinyl-CoA synthetase alpha subunit: sucD (CP976_26670), sucD (CP976_36270); succinyl-CoA synthetase beta subunit: CP976_26665, CP976_36265.
Itaconyl-CoA <=> Itaconate. Succinyl-CoA + Itaconate <=> Succinate + Itaconyl-CoA (R02407, EC 2.8.3.-). Catalysed by itaconate CoA-transferase: CP976_03460.
(S)-2-Methylmalate <=> (3S)-Citramalyl-CoA. Succinyl-CoA + (S)-2-Methylmalate <=> Succinate + (3S)-Citramalyl-CoA (R03154, EC 2.8.3.22). Catalysed by itaconate CoA-transferase: CP976_03460.

The pathway described above: C5-Branched dibasic acid metabolism - Streptomyces coeruleorubidus
KEGG pathway scoe00660
Class: Metabolism > Carbohydrate metabolism
